Organism: Marchantia polymorpha
Source: MapMan bin assignment (PLAZA 5.0)

Genes assigned to this bin (1):
- Mapoly0014s0198

MapMan bin: Protein modification > glycosylation > N-linked glycosylation > dolichol-phosphate biosynthesis > cis-prenyltransferase (LEW1)
Identifier: 18.1.1.1.3
Parent bin: Protein modification > glycosylation > N-linked glycosylation > dolichol-phosphate biosynthesis
